Pathway: Ubiquinone and other terpenoid-quinone biosynthesis - Oceanobacillus jeddahense
KEGG pathway ojd00130
Organism: Oceanobacillus jeddahense (Prokaryotes > Bacteria > Bacilli > Oceanobacillus)
Derived from the reference map by orthology, which does not show that the pathway is active here.
Only part of this genome's gene assignments is listed here.
Class: Metabolism > Metabolism of cofactors and vitamins

[Menaquinone biosynthesis, chorismate (+ polyprenyl-PP) => menaquinol (module M00116, partly present)]
(1) Chorismate <=> Isochorismate (R01717, EC 5.4.4.2). Catalysed by menaquinone-specific isochorismate synthase: NP439_17925.
(2) Isochorismate => 2-Succinyl-5-enolpyruvyl-6-hydroxy-3-cyclohexene-1-carboxylate. Isochorismate + 2-Oxoglutarate <=> 2-Succinyl-5-enolpyruvyl-6-hydroxy-3-cyclohexene-1-carboxylate + CO2 (R08165, EC 2.2.1.9). Catalysed by 2-succinyl-5-enolpyruvyl-6-hydroxy-3-cyclohexene-1-carboxylate synthase: menD (NP439_17920).
(3) 2-Succinyl-5-enolpyruvyl-6-hydroxy-3-cyclohexene-1-carboxylate => (1R,6R)-6-Hydroxy-2-succinylcyclohexa-2,4-diene-1-carboxylate. 2-Succinyl-5-enolpyruvyl-6-hydroxy-3-cyclohexene-1-carboxylate <=> (1R,6R)-6-Hydroxy-2-succinylcyclohexa-2,4-diene-1-carboxylate + Pyruvate (R08166, EC 4.2.99.20). Catalysed by 2-succinyl-6-hydroxy-2,4-cyclohexadiene-1-carboxylate synthase: menH (NP439_17915).
(4) (1R,6R)-6-Hydroxy-2-succinylcyclohexa-2,4-diene-1-carboxylate => 2-Succinylbenzoate. 2-Succinylbenzoate + H2O <=> (1R,6R)-6-Hydroxy-2-succinylcyclohexa-2,4-diene-1-carboxylate (R04031, EC 4.2.1.113). Catalysed by o-succinylbenzoate synthase: menC (NP439_19945), menC (NP439_23900).
(5) 2-Succinylbenzoate => 2-Succinylbenzoyl-CoA. ATP + 2-Succinylbenzoate + CoA <=> AMP + Diphosphate + 2-Succinylbenzoyl-CoA (R04030, EC 6.2.1.26). Catalysed by o-succinylbenzoate---CoA ligase: NP439_17905.
(6) 2-Succinylbenzoyl-CoA <=> 1,4-Dihydroxy-2-naphthoyl-CoA. 2-Succinylbenzoyl-CoA <=> 1,4-Dihydroxy-2-naphthoyl-CoA + H2O (R07263, EC 4.1.3.36). Catalysed by naphthoate synthase: menB (NP439_17910).
(7) 1,4-Dihydroxy-2-naphthoyl-CoA => 1,4-Dihydroxy-2-naphthoate. Reaction R07262.
(8) 1,4-Dihydroxy-2-naphthoate + all-trans-Polyprenyl diphosphate => Demethylmenaquinol. all-trans-Polyprenyl diphosphate + 1,4-Dihydroxy-2-naphthoate <=> Demethylmenaquinol + Diphosphate + CO2 (R10757, EC 2.5.1.74). Catalysed by 1,4-dihydroxy-2-naphthoate polyprenyltransferase: NP439_17930.
(9) Demethylmenaquinol => Menaquinol. Demethylmenaquinol + S-Adenosyl-L-methionine <=> Menaquinol + S-Adenosyl-L-homocysteine (R09736, EC 2.1.1.163). Catalysed by demethylmenaquinone methyltransferase / 2-methoxy-6-polyprenyl-1,4-benzoquinol methylase: menG (NP439_12835).

[Further reactions]
2-Methoxy-6-all-trans-polyprenyl-1,4-benzoquinol => 5-Methoxy-2-methyl-3-(all-trans-polyprenyl)benzene-1,4-diol. S-Adenosyl-L-methionine + 2-Methoxy-6-all-trans-polyprenyl-1,4-benzoquinol <=> S-Adenosyl-L-homocysteine + 5-Methoxy-2-methyl-3-(all-trans-polyprenyl)benzene-1,4-diol (R09737, EC 2.1.1.201). Catalysed by demethylmenaquinone methyltransferase / 2-methoxy-6-polyprenyl-1,4-benzoquinol methylase: menG.
Phylloquinone => Phylloquinol. Phylloquinone + NADH + H+ <=> Phylloquinol + NAD+ (R03816, EC 1.6.5.2). Catalysed by NAD(P)H dehydrogenase (quinone): NP439_20200; NAD(P)H dehydrogenase (quinone): wrbA (NP439_02395).
Menaquinone => Menaquinol. Menaquinone + H+ + NADH <=> Menaquinol + NAD+ (R02964, EC 1.6.5.2). Catalysed by NAD(P)H dehydrogenase (quinone): NP439_20200; NAD(P)H dehydrogenase (quinone): wrbA.
2-Polyprenyl-6-methoxy-1,4-benzoquinone + S-Adenosyl-L-methionine <=> 2-Polyprenyl-3-methyl-6-methoxy-1,4-benzoquinone + S-Adenosyl-L-homocysteine (R08774). Catalysed by demethylmenaquinone methyltransferase / 2-methoxy-6-polyprenyl-1,4-benzoquinol methylase: menG.
